Glycolysis in Izhakiella australiensis

Class: Carbohydrate degradation. Proteins placed by automatic annotation (unreviewed entries).

Sub-pathway: D-glyceraldehyde 3-phosphate and glycerone phosphate from D-glucose
Step 2 of 4: glucose-6-phosphate isomerase (EC 5.3.1.9). Genes: BTJ39_17700 (A0A1S8YHZ5), pgi (BTJ39_00090, A0A1S8YS88)
  alpha-D-glucose 6-phosphate = beta-D-fructose 6-phosphate [RHEA:11816]
Step 3 of 4: 6-phosphofructokinase (EC 2.7.1.11). Genes: pfkA (BTJ39_18550, A0A1S8YIC0), BTJ39_02940 (A0A1S8YTC2)
  beta-D-fructose 6-phosphate + ATP = beta-D-fructose 1,6-bisphosphate + ADP + H(+) [RHEA:16109]
Step 4 of 4: fructose-bisphosphate aldolase (EC 4.1.2.13). Genes: BTJ39_12710 (A0A1S8YKD4)
  beta-D-fructose 1,6-bisphosphate = D-glyceraldehyde 3-phosphate + dihydroxyacetone phosphate [RHEA:14729]

Sub-pathway: D-glyceraldehyde 3-phosphate from glycerone phosphate
Step 1 of 1: triose-phosphate isomerase (EC 5.3.1.1). Genes: tpiA (BTJ39_18640, A0A1S8YHE5), BTJ39_15450 (A0A1S8YJ56)
  D-glyceraldehyde 3-phosphate = dihydroxyacetone phosphate [RHEA:18585]

Sub-pathway: pyruvate from D-glyceraldehyde 3-phosphate
Step 2 of 5: phosphoglycerate kinase (EC 2.7.2.3). Genes: pgk (BTJ39_12705, A0A1S8YLE6)
  (2R)-3-phosphoglycerate + ATP = (2R)-3-phospho-glyceroyl phosphate + ADP [RHEA:14801]
Step 3 of 5: phosphoglycerate mutase (2,3-diphosphoglycerate-dependent) (EC 5.4.2.11); phosphoglycerate mutase (2,3-diphosphoglycerate-independent) (EC 5.4.2.12). Genes: gpmA (BTJ39_16145, A0A1S8YIX7), gpmB (BTJ39_11330, A0A1S8YLR2)
  (2R)-2-phosphoglycerate = (2R)-3-phosphoglycerate [RHEA:15901]
Step 4 of 5: phosphopyruvate hydratase (EC 4.2.1.11). Genes: eno (BTJ39_13260, A0A1S8YLP6)
  (2R)-2-phosphoglycerate = phosphoenolpyruvate + H2O [RHEA:10164]
Step 5 of 5: pyruvate kinase (EC 2.7.1.40). Genes: BTJ39_09040 (A0A1S8YNZ5), BTJ39_04515 (A0A1S8YQX4)
  pyruvate + ATP = phosphoenolpyruvate + ADP + H(+) [RHEA:18157]
